MapMan bin: Solute transport > primary active transport > P-type ATPase superfamily > P2 family > P2B-type calcium cation-transporting ATPase (ACA)
Species: Coffea canephora
Database: MapMan bin assignment (PLAZA 5.0)
Identifier: 24.1.2.2.2
Parent bin: Solute transport > primary active transport > P-type ATPase superfamily > P2 family

Genes assigned to this bin (12):
Cc03_g04890 Cc07_g07030 Cc05_g14740 Cc00_g20130 Cc04_g00330 Cc02_g30040 Cc10_g05730 Cc06_g17930 Cc05_g03020 Cc03_g04390 Cc06_g17400 Cc11_g03060
